Peptidoglycan recycling in Brevibacterium iodinum ATCC 49514

Class: Cell wall biogenesis. Proteins placed by automatic annotation (unreviewed entries).

Member: anhydro-N-acetylmuramic acid kinase (EC 2.7.1.170). Genes: anmK (BI49514_00415, A0A2H1HWG7)
  1,6-anhydro-N-acetyl-beta-muramate + ATP + H2O = N-acetyl-D-muramate 6-phosphate + ADP + H(+) [RHEA:24952]
